O-Antigen nucleotide sugar biosynthesis - Acidaminococcus fermentans
KEGG pathway afn00541
Organism: Acidaminococcus fermentans (Prokaryotes > Bacteria > other Bacillota > Acidaminococcus)
The steps and any description are KEGG's general ones. This genome's genes are matched to them by orthology.
Class: Metabolism > Glycan biosynthesis and metabolism

## ADP-LDmanHep biosynthesis, sedoheptulose-7P => ADP-LDmanHep (module M00064, complete in this genome)
Step 1: Sedoheptulose 7-phosphate <=> D-glycero-beta-D-manno-Heptose 7-phosphate (R05645, EC 5.3.1.28). Catalysed by D-sedoheptulose 7-phosphate isomerase: Acfer_1655.
Step 2: D-glycero-beta-D-manno-Heptose 7-phosphate => D-glycero-beta-D-manno-Heptose 1,7-bisphosphate. ATP + D-glycero-beta-D-manno-Heptose 7-phosphate <=> ADP + D-glycero-beta-D-manno-Heptose 1,7-bisphosphate (R05646, EC 2.7.1.167). Catalysed by D-beta-D-heptose 7-phosphate kinase / D-beta-D-heptose 1-phosphate adenosyltransferase: Acfer_1654.
Step 3: D-glycero-beta-D-manno-Heptose 1,7-bisphosphate => D-glycero-beta-D-manno-Heptose 1-phosphate. D-glycero-beta-D-manno-Heptose 1,7-bisphosphate + H2O <=> D-glycero-beta-D-manno-Heptose 1-phosphate + Orthophosphate (R05647, EC 3.1.3.82). Catalysed by D-glycero-D-manno-heptose 1,7-bisphosphate phosphatase: Acfer_1652.
Step 4: D-glycero-beta-D-manno-Heptose 1-phosphate => ADP-D-glycero-beta-D-manno-heptose. ATP + D-glycero-beta-D-manno-Heptose 1-phosphate <=> Diphosphate + ADP-D-glycero-beta-D-manno-heptose (R05644, EC 2.7.7.70). Catalysed by D-beta-D-heptose 7-phosphate kinase / D-beta-D-heptose 1-phosphate adenosyltransferase: Acfer_1654.
Step 5: ADP-D-glycero-beta-D-manno-heptose <=> ADP-L-glycero-beta-D-manno-heptose (R05176, EC 5.1.3.20). Catalysed by ADP-L-glycero-D-manno-heptose 6-epimerase: Acfer_1653.

## CMP-KDO biosynthesis, ribulose-5P => CMP-KDO (module M00063, complete in this genome)
Step 1: D-Ribulose 5-phosphate <=> D-Arabinose 5-phosphate. D-Arabinose 5-phosphate <=> D-Ribulose 5-phosphate (R01530, EC 5.3.1.13). Catalysed by arabinose-5-phosphate isomerase: Acfer_1681.
Step 2: D-Arabinose 5-phosphate => 3-Deoxy-D-manno-octulosonate 8-phosphate. 3-Deoxy-D-manno-octulosonate 8-phosphate + Orthophosphate <=> Phosphoenolpyruvate + D-Arabinose 5-phosphate + H2O (R03254, EC 2.5.1.55). Catalysed by 2-dehydro-3-deoxyphosphooctonate aldolase (KDO 8-P synthase): Acfer_1682.
Step 3: 3-Deoxy-D-manno-octulosonate 8-phosphate => 3-Deoxy-D-manno-octulosonate. 3-Deoxy-D-manno-octulosonate 8-phosphate + H2O <=> 3-Deoxy-D-manno-octulosonate + Orthophosphate (R03350, EC 3.1.3.45). Catalysed by 3-deoxy-D-manno-octulosonate 8-phosphate phosphatase (KDO 8-P phosphatase): Acfer_1680.
Step 4: 3-Deoxy-D-manno-octulosonate => CMP-3-deoxy-D-manno-octulosonate. CTP + 3-Deoxy-D-manno-octulosonate <=> Diphosphate + CMP-3-deoxy-D-manno-octulosonate (R03351, EC 2.7.7.38). Catalysed by 3-deoxy-manno-octulosonate cytidylyltransferase (CMP-KDO synthetase): Acfer_1683.

## dTDP-L-Rha biosynthesis, Glc-1P => dTDP-L-Rha (module M00793, complete in this genome)
Step 1: D-Glucose 1-phosphate => dTDP-glucose. dTTP + D-Glucose 1-phosphate <=> Diphosphate + dTDP-glucose (R02328, EC 2.7.7.24). Catalysed by glucose-1-phosphate thymidylyltransferase: Acfer_0576.
Step 2: dTDP-glucose => dTDP-4-oxo-6-deoxy-D-glucose. dTDP-glucose <=> dTDP-4-oxo-6-deoxy-D-glucose + H2O (R06513, EC 4.2.1.46). Catalysed by dTDP-glucose 4,6-dehydratase: Acfer_0578.
Step 3: dTDP-4-oxo-6-deoxy-D-glucose <=> dTDP-4-dehydro-beta-L-rhamnose (R06514, EC 5.1.3.13). Catalysed by dTDP-4-dehydrorhamnose 3,5-epimerase: Acfer_0580.
Step 4: dTDP-4-dehydro-beta-L-rhamnose => dTDP-L-rhamnose. dTDP-L-rhamnose + NADP+ <=> dTDP-4-dehydro-beta-L-rhamnose + NADPH + H+ (R02777, EC 1.1.1.133). Catalysed by dTDP-4-dehydrorhamnose reductase: Acfer_0579.

## GDP-DDmanHep biosynthesis, sedoheptulose-7P => GDP-DDmanHep (module M01028, partly present)
Step 1: Sedoheptulose 7-phosphate <=> D-glycero-alpha-D-manno-Heptose 7-phosphate (R09769, EC 5.3.1.28). Catalysed by D-sedoheptulose 7-phosphate isomerase: Acfer_1655.
Step 2: D-glycero-alpha-D-manno-Heptose 7-phosphate => D-glycero-alpha-D-manno-Heptose 1,7-bisphosphate. Reaction R09770. No gene is listed for this step.
Step 3: D-glycero-alpha-D-manno-Heptose 1,7-bisphosphate => D-glycero-alpha-D-manno-Heptose 1-phosphate. D-glycero-alpha-D-manno-Heptose 1,7-bisphosphate + H2O <=> D-glycero-alpha-D-manno-Heptose 1-phosphate + Orthophosphate (R09771, EC 3.1.3.83). Catalysed by D-glycero-D-manno-heptose 1,7-bisphosphate phosphatase: Acfer_1652.
Step 4: D-glycero-alpha-D-manno-Heptose 1-phosphate => GDP-D-glycero-alpha-D-manno-heptose. Reaction R09772. No gene is listed for this step.

## Further reactions
* UDP-glucose => UDP-glucuronate. UDP-glucose + H2O + 2 NAD+ <=> UDP-glucuronate + 2 NADH + 2 H+ (R00286, EC 1.1.1.22). Catalysed by UDPglucose 6-dehydrogenase: Acfer_0499, Acfer_0569.
* UDP-N-acetyl-alpha-D-glucosamine <=> UDP-N-acetyl-D-mannosamine (R00420, EC 5.1.3.14). Catalysed by UDP-N-acetylglucosamine 2-epimerase (non-hydrolysing): Acfer_1717.
* D-Glucose 1-phosphate <=> UDP-glucose. UTP + D-Glucose 1-phosphate <=> Diphosphate + UDP-glucose (R00289, EC 2.7.7.9). Catalysed by UTP--glucose-1-phosphate uridylyltransferase: Acfer_1443.
* N-Acetyl-alpha-D-glucosamine 1-phosphate => UDP-N-acetyl-alpha-D-glucosamine. UTP + N-Acetyl-alpha-D-glucosamine 1-phosphate <=> Diphosphate + UDP-N-acetyl-alpha-D-glucosamine (R00416, EC 2.7.7.23). Catalysed by bifunctional UDP-N-acetylglucosamine pyrophosphorylase / glucosamine-1-phosphate N-acetyltransferase: Acfer_1446.

## Compounds on the reference map, across all species
UDP-glucose; UDP-N-acetyl-alpha-D-glucosamine; GDP-mannose; D-Glucose 1-phosphate; CMP-N-acetylneuraminate; UDP-glucuronate; D-Ribulose 5-phosphate; UDP-N-acetyl-D-galactosamine; N-Acetylneuraminate; D-Mannose 6-phosphate; GDP-L-fucose; CDP-glucose; D-Mannose 1-phosphate; N-Acetyl-D-mannosamine; dTDP-4-dehydro-beta-L-rhamnose; dTDP-glucose; Ferricytochrome b5; Ferrocytochrome b5; D-Arabinose 5-phosphate; UDP-N-acetyl-D-mannosamine; 3-Deoxy-D-manno-octulosonate; CDP-4-dehydro-6-deoxy-D-glucose; GDP-4-dehydro-6-deoxy-D-mannose; CDP-abequose; UDP-L-rhamnose; UDP-L-iduronate; GDP-6-deoxy-D-talose; GDP-6-deoxy-D-mannose; dTDP-6-deoxy-beta-L-talose; dTDP-L-rhamnose; N-Glycoloyl-neuraminate; CDP-3,6-dideoxy-D-glucose; CDP-3,6-dideoxy-D-mannose; CMP-N-glycoloylneuraminate; UDP-4-dehydro-6-deoxy-D-glucose; CMP-3-deoxy-D-manno-octulosonate; N-Acetyl-D-mannosamine 6-phosphate; dTDP-4-amino-4,6-dideoxy-D-glucose; CDP-4-dehydro-3,6-dideoxy-D-glucose; dTDP-4-amino-4,6-dideoxy-D-galactose; 3-Deoxy-D-manno-octulosonate 8-phosphate; N-Acetyl-alpha-D-glucosamine 1-phosphate; UDP-N-acetyl-2-amino-2-deoxy-D-glucuronate; UDP-2-acetamido-4-dehydro-2,6-dideoxyglucose; UDP-2-acetamido-4-amino-2,4,6-trideoxy-alpha-D-glucose; Sedoheptulose 7-phosphate; dTDP-4-acetamido-4,6-dideoxy-D-glucose; UDP-N-acetyl-D-mannosaminouronate; N-Acetylneuraminate 9-phosphate; ADP-D-glycero-beta-D-manno-heptose; ADP-L-glycero-beta-D-manno-heptose; dTDP-D-fucose; D-glycero-beta-D-manno-Heptose 7-phosphate; D-glycero-beta-D-manno-Heptose 1-phosphate; D-glycero-beta-D-manno-Heptose 1,7-bisphosphate; dTDP-4-oxo-6-deoxy-D-glucose; dTDP-3-oxo-6-deoxy-D-glucose; dTDP-3-amino-3,6-dideoxy-D-glucose; UDP-N-acetyl-D-galactosaminuronic acid; UDP-L-Ara4N; UDP-L-Ara4FN; UDP-L-Ara4O; Undecaprenyl phosphate alpha-L-Ara4FN; Undecaprenyl phosphate alpha-L-Ara4N; CDP-4-dehydro-3,6-dideoxy-D-glucose epimer; CDP-ascarylose; UDP-4-keto-rhamnose; UDP-2,3-diacetamido-2,3-dideoxy-alpha-D-glucuronate; UDP-2,3-diacetamido-2,3-dideoxy-alpha-D-mannuronate; UDP-2-acetamido-2,6-dideoxy-beta-L-arabino-hexos-4-ulose; D-glycero-alpha-D-manno-Heptose 7-phosphate; D-glycero-alpha-D-manno-Heptose 1,7-bisphosphate; D-glycero-alpha-D-manno-Heptose 1-phosphate; GDP-D-glycero-alpha-D-manno-heptose; dTDP-3-amino-3,6-dideoxy-alpha-D-galactopyranose; dTDP-3-dehydro-6-deoxy-alpha-D-galactopyranose; UDP-4-amino-4,6-dideoxy-N-acetyl-beta-L-altrosamine; UDP-2,4-bis(acetamido)-2,4,6-trideoxy-beta-L-altropyranose; 2,4-Bis(acetamido)-2,4,6-trideoxy-beta-L-altropyranose; Pseudaminic acid; CMP-pseudaminic acid; dTDP-3-acetamido-3,6-dideoxy-alpha-D-galactopyranose; UDP-N,N'-diacetylbacillosamine; UDP-2-acetamido-3-amino-2,3-dideoxy-alpha-D-glucuronate; UDP-2-acetamido-2-deoxy-alpha-D-ribo-hex-3-uluronate; dTDP-4-acetamido-4,6-dideoxy-alpha-D-galactose; N,N'-Diacetyllegionaminate; CMP-N,N'-diacetyllegionaminate; 2,4-Diacetamido-2,4,6-trideoxy-D-mannopyranose; GDP-4-dehydro-3,6-dideoxy-alpha-D-mannose; GDP-beta-L-colitose; GDP-4-amino-4,6-dideoxy-alpha-D-mannose; GDP-4-acetamido-4,6-dideoxy-alpha-D-mannose; dTDP-alpha-D-fucofuranose; UDP-2-acetamido-2,6-dideoxy-beta-L-talose; UDP-2-acetamido-2,6-dideoxy-beta-L-lyxo-4-hexulose; UDP-N-acetyl-beta-L-fucosamine; 3-Deoxy-D-glycero-D-galacto-non-2-ulopyranosonate; 3-Deoxy-D-glycero-D-galacto-non-2-ulopyranosonate 9-phosphate; CMP-3-deoxy-D-glycero-D-galacto-non-2-ulopyranosonate; UDP-2-acetamido-2-deoxy-alpha-D-galacturonamide; UDP-2,3-dideoxy-2-acetamido-3-acetamidino-alpha-D-mannuronic acid; UDP-2-acetamido-4-(D-alanylamino)-2,4,6-trideoxy-alpha-D-glucopyranose; UDP-2-acetamido-4-(D-alanylamino)-2,4,6-trideoxy-alpha-D-mannopyranose; 2-Acetamido-4-(D-alanylamino)-2,4,6-trideoxy-D-mannopyranose; 5-N-Acetyl-7-N-(D-alanyl)-legionaminic acid; CMP-5-N-acetyl-7-N-(D-alanyl)-legionaminic acid; UDP-2,4-diacetamido-2,4,6-trideoxy-beta-L-idose; UDP-2,4-diacetamido-2,4,6-trideoxy-beta-L-gulose; 2,4-Diacetamido-2,4,6-trideoxy-beta-L-gulose; 5,7-Diacetamido-3,5,7,9-tetradeoxy-L-glycero-D-galacto-non-2-ulosonic acid; CMP-5,7-diacetamido-3,5,7,9-tetradeoxy-L-glycero-D-galacto-non-2-ulosonic acid; dTDP-3-acetamido-3,6-dideoxy-alpha-D-glucose; UDP-2-acetamido-2,6-dideoxy-alpha-D-galactose; UDP-2-acetamido-2,6-dideoxy-alpha-D-glucose; UDP-2,6-dideoxy-2-acetamidino-beta-L-galactose; UDP-4-amino-4,6-dideoxy-N-acetyl-beta-L-idosamine; GDP-N-formyl-alpha-D-perosamine; UDP-2-acetamido-4-amino-2,4,6-trideoxy-D-galactose; UDP-2-acetamido-2-deoxy-L-altruronic acid; UDP-N-acetyl-alpha-D-xylosamine; UDP-yelosamine

## Modules complete in this genome
* CMP-KDO biosynthesis, ribulose-5P => CMP-KDO (M00063)
* ADP-LDmanHep biosynthesis, sedoheptulose-7P => ADP-LDmanHep (M00064)
* dTDP-L-Rha biosynthesis, Glc-1P => dTDP-L-Rha (M00793)

## Related pathways
* Pentose phosphate pathway; Fructose and mannose metabolism; Amino sugar and nucleotide sugar metabolism; Lipopolysaccharide biosynthesis
